DNA replication - Achromobacter seleniivolatilans
KEGG pathway asel03030
Organism: Achromobacter seleniivolatilans (Prokaryotes > Bacteria > Betaproteobacteria > Achromobacter)
Projected from a reference pathway through KEGG orthologs, so not all of it need apply to this organism.
Class: Genetic Information Processing > Replication and repair

[Genes]
  dnaQ (RAS12_18505): DNA polymerase III subunit epsilon [K02342; EC 2.7.7.7]
  RAS12_29790: 3'-5' exonuclease [K02342; EC 2.7.7.7]
  dnaE (RAS12_12820): DNA polymerase III subunit alpha [K02337; EC 2.7.7.7]
  RAS12_29325: DNA polymerase III subunit gamma/tau [K02343; EC 2.7.7.7]
  holB (RAS12_09220): DNA polymerase III subunit delta' [K02341; EC 2.7.7.7]
  holA (RAS12_29930): DNA polymerase III subunit delta [K02340; EC 2.7.7.7]
  RAS12_15240: DNA polymerase III subunit chi [K02339; EC 2.7.7.7]
  dnaN (RAS12_21725): DNA polymerase III subunit beta [K02338; EC 2.7.7.7]
  RAS12_14010: replicative DNA helicase [K02314; EC 5.6.2.3]
  dnaG (RAS12_12265): DNA primase [K02316; EC 2.7.7.101]
  RAS12_30625: CHC2 zinc finger domain-containing protein [K02316; EC 2.7.7.101]
  ssb (RAS12_22375): single-stranded DNA-binding protein [K03111]
  RAS12_23995: single-stranded DNA-binding protein [K03111]
  rnhA (RAS12_18520): ribonuclease HI [K03469; EC 3.1.26.4]
  rnhB (RAS12_09335): ribonuclease HII [K03470; EC 3.1.26.4]
  polA (RAS12_14155): DNA polymerase I [K02335; EC 2.7.7.7]
  ligA (RAS12_15570): NAD-dependent DNA ligase LigA [K01972; EC 6.5.1.2]
